Pathway: Nicotinate and nicotinamide metabolism - Vagococcus carniphilus
KEGG pathway vcp00760
Organism: Vagococcus carniphilus (Prokaryotes > Bacteria > Bacilli > Vagococcus)
The steps and any description are KEGG's general ones. This genome's genes are matched to them by orthology.
Class: Metabolism > Metabolism of cofactors and vitamins

Reactions
- Nicotinate D-ribonucleotide <=> Deamino-NAD+. ATP + Nicotinate D-ribonucleotide <=> Diphosphate + Deamino-NAD+ (R03005, EC 2.7.7.18). Catalysed by nicotinate-nucleotide adenylyltransferase: H9L18_10550.
- Deamino-NAD+ => NAD+. ATP + Deamino-NAD+ + Ammonia <=> AMP + Diphosphate + NAD+ (R00189, EC 6.3.1.5). Catalysed by NAD+ synthase: nadE (H9L18_05710).
- Nicotinate D-ribonucleotide <=> Nicotinate. Nicotinate D-ribonucleotide + Diphosphate + ADP + Orthophosphate <=> Nicotinate + 5-Phospho-alpha-D-ribose 1-diphosphate + ATP + H2O + H+ (R01724, EC 6.3.4.21). Catalysed by nicotinate phosphoribosyltransferase: H9L18_03080.
- Nicotinate D-ribonucleoside <=> Nicotinate. Nicotinate D-ribonucleoside + Orthophosphate <=> Nicotinate + alpha-D-Ribose 1-phosphate + H+ (R02295, EC 2.4.2.1). Catalysed by purine-nucleoside phosphorylase: H9L18_00530; purine-nucleoside phosphorylase: deoD (H9L18_00525).
- Nicotinamide D-ribonucleotide <=> NAD+. ATP + Nicotinamide D-ribonucleotide <=> Diphosphate + NAD+ (R00137, EC 2.7.7.18). Catalysed by nicotinate-nucleotide adenylyltransferase: H9L18_10550.
- NAD+ => NADP+. ATP + NAD+ <=> ADP + NADP+ (R00104, EC 2.7.1.23). Catalysed by NAD+ kinase: H9L18_02875.
- NAD+ => Nicotinamide. NAD+ + Histone N6-acetyl-L-lysine + H2O <=> Nicotinamide + Histone-L-lysine + O-Acetyl-ADP-ribose + H+ (R10633, EC 2.3.1.286). Catalysed by NAD-dependent protein deacetylase/lipoamidase: H9L18_00310.
- NAD+ => Nicotinamide. NAD+ + Protein N6-acetyl-L-lysine + H2O <=> Nicotinamide + Protein lysine + O-Acetyl-ADP-ribose + H+ (R10634, EC 2.3.1.286). Catalysed by NAD-dependent protein deacetylase/lipoamidase: H9L18_00310.
- Nicotinamide-beta-riboside <=> Nicotinamide. Nicotinamide-beta-riboside + Orthophosphate <=> Nicotinamide + alpha-D-Ribose 1-phosphate (R02294, EC 2.4.2.1). Catalysed by purine-nucleoside phosphorylase: H9L18_00530; purine-nucleoside phosphorylase: deoD.

Compounds on the reference map, across all species
NAD+; NADP+; Pyruvate; Succinate; L-Aspartate; Glycerone phosphate; Fumarate; Nicotinamide; Propanoate; Succinate semialdehyde; Nicotinate; 4-Aminobutanoate; Nicotinamide D-ribonucleotide; Nicotine; Deamino-NAD+; 2,3-Dimethylmaleate; 6-Hydroxynicotinate; (S)-6-Hydroxynicotine; 2,5-Dihydroxypyridine; Nicotinate D-ribonucleotide; 6-Hydroxypseudooxynicotine; Maleic acid; Maleamate; Methylitaconate; 1-Methylnicotinamide; 2-Methyleneglutarate; (R)-6-Hydroxynicotine; 2,6-Dihydroxypyridine; Nicotinamide-beta-riboside; 2,3,6-Trihydroxypyridine; (2R,3S)-2,3-Dimethylmalate; Quinolinate; 6-Oxo-1,4,5,6-tetrahydronicotinate; Nicotinurate; Iminoaspartate; Nicotinate D-ribonucleoside; N1-Methyl-2-pyridone-5-carboxamide; N1-Methyl-4-pyridone-5-carboxamide; 1-Methylpyrrolinium; 2,6-Dihydroxynicotinate; 2,6-Dihydroxypseudooxynicotine; 4-Methylaminobutyrate; 2,6-Dihydroxy-N-methylmyosmine; Blue pigment; 2-Formylglutarate; (R)-Nicotine; (S)-2-(Hydroxymethyl)glutarate; N-Formylmaleamic acid; 4-Oxo-1-(3-pyridyl)-1-butanone; 3-Succinoylpyridine; 6-Hydroxy-3-succinoylpyridine; Pseudooxynicotine; 3,3'-Bipyridine-2,2',5,5',6,6'-hexol; 5-(N-Methyl-4,5-dihydro-1H-pyrrol-2-yl)pyridin-2-ol; N-Methylmyosmine

Related pathways
- Citrate cycle (TCA cycle); Alanine, aspartate and glutamate metabolism; Tryptophan metabolism; Pyruvate metabolism
